L-proline degradation into L-glutamate in Anaerohalosphaera lusitana

Class: Amino-acid degradation. Proteins placed by automatic annotation (unreviewed entries).

Sub-pathway: L-glutamate from L-proline
Step 2 of 2: L-glutamate gamma-semialdehyde dehydrogenase (EC 1.2.1.88). Genes: rocA1 (STSP2_00574, A0A1U9NI28)
  L-glutamate 5-semialdehyde + NAD(+) + H2O = L-glutamate + NADH + 2 H(+) [RHEA:30235]
